A KEGG organism pathway
Organism: Macrococcus equi (Prokaryotes > Bacteria > Bacilli > Macrococcus)
Derived from the reference map by orthology, which does not show that the pathway is active here.
Only part of this genome's gene assignments is listed here.

Reaction sequence 1 (genes listed for only part of it)
1) Ammonia => L-Glutamine. ATP + L-Glutamate + Ammonia <=> ADP + Orthophosphate + L-Glutamine (R00253, EC 6.3.1.2). Catalysed by glutamine synthetase: glnA (ACMGE4_05145).
2) L-Glutamine => Carbamoyl phosphate. 2 ATP + L-Glutamine + HCO3- + H2O <=> 2 ADP + Orthophosphate + L-Glutamate + Carbamoyl phosphate (R00575, EC 6.3.5.5). Catalysed by carbamoyl-phosphate synthase large subunit: carB (ACMGE4_06175); carbamoyl-phosphate synthase small subunit: carA (ACMGE4_06180).
3) Carbamoyl phosphate => L-Citrulline. Reaction R01398.
4) L-Citrulline => N-(L-Arginino)succinate. Reaction R01954.
5) N-(L-Arginino)succinate => L-Arginine. N-(L-Arginino)succinate <=> Fumarate + L-Arginine (R01086, EC 4.3.2.1). Catalysed by argininosuccinate lyase: argH (ACMGE4_07165).
6) L-Arginine => CO2 + Ammonia. Reaction R13308.

Further reactions
* L-Arginine => L-Ornithine + Urea. L-Arginine + H2O <=> L-Ornithine + Urea (R00551, EC 3.5.3.1). Catalysed by arginase: rocF (ACMGE4_08900).
* L-Glutamine => Ammonia. L-Glutamine + H2O <=> L-Glutamate + Ammonia (R00256, EC 3.5.1.2, 6.3.5.5). Catalysed by carbamoyl-phosphate synthase large subunit: carB; carbamoyl-phosphate synthase small subunit: carA; phosphoribosylformylglycinamidine synthase subunit PurQ / glutaminase: purQ (ACMGE4_06645).
* 2-Oxoglutarate => L-Glutamate. L-Aspartate + 2-Oxoglutarate <=> Oxaloacetate + L-Glutamate (R00355, EC 2.6.1.1). Catalysed by aspartate aminotransferase: ACMGE4_04405.

Name of this pathway: Arginine biosynthesis - Macrococcus equi
KEGG pathway maeq00220
Class: Metabolism > Amino acid metabolism
